# Solute transport > carrier-mediated transport > DMT superfamily > NST-TPT group > nucleotide sugar transporter (UTR7)

Organism: Tripterygium wilfordii
Source: MapMan bin assignment (PLAZA 5.0)

Genes assigned to this bin (5):
- TWI32G0388
- TWI32G0478
- TWI34G0801
- TWI63G0193
- TWI63G1154

Identifier: 24.2.1.1.8
Parent bin: Solute transport > carrier-mediated transport > DMT superfamily > NST-TPT group
